CDP-diacylglycerol biosynthesis in Botrytis tulipae

Class: Phospholipid metabolism. Proteins placed by automatic annotation (unreviewed entries).

Sub-pathway: CDP-diacylglycerol from sn-glycerol 3-phosphate
Step 3 of 3: phosphatidate cytidylyltransferase (EC 2.7.7.41). Genes: BTUL_0143g00190 (A0A4Z1EI10)
  a 1,2-diacyl-sn-glycero-3-phosphate + CTP + H(+) = a CDP-1,2-diacyl-sn-glycerol + diphosphate [RHEA:16229]

Not placed at a step:
Other members. Genes: BTUL_0111g00070 (A0A4Z1EQR4)
